Organism: Daucus carota
Source: MapMan bin assignment (PLAZA 5.0)

Transcription factor protease (1):
DCAR_024689

Transcription factor protease (1):
DCAR_004368

Transcription factor (2):
DCAR_020597, DCAR_013537

Regulatory co-chaperone (1):
DCAR_020192

MapMan bin: Multi-process regulation > UPR (Unfolded Protein Response) signalling > S1P/S2P-bZIP17/28 pathway
Identifier: 27.11.2
Parent bin: Multi-process regulation > UPR (Unfolded Protein Response) signalling
Child terms with annotated genes: Multi-process regulation > UPR (Unfolded Protein Response) signalling > S1P/S2P-bZIP17/28 pathway > transcription factor protease (S1P) (1); Multi-process regulation > UPR (Unfolded Protein Response) signalling > S1P/S2P-bZIP17/28 pathway > transcription factor protease (S2P) (1); Multi-process regulation > UPR (Unfolded Protein Response) signalling > S1P/S2P-bZIP17/28 pathway > transcription factor (bZIP17/28) (2); Multi-process regulation > UPR (Unfolded Protein Response) signalling > S1P/S2P-bZIP17/28 pathway > regulatory co-chaperone (BAG7) (1)
